Sucrose metabolism in Agathobacter ruminis

Class: Glycan biosynthesis. Proteins placed by automatic annotation (unreviewed entries).

Other members. Genes: CSX02_09780 (A0A2G3E1F8), CSX02_09110 (A0A2G3E1X1)
